EMBL GEMs Ruegeria halocynthiae MOLA R1 13b: Glutamate metabolism
Organism: Ruegeria halocynthiae MOLA R1 13b
3 reactions and 5 genes.
The model file names no subsystems; reactions are grouped by the subsystem or pathway that their identifiers have in BiGG, VMH, KEGG or MetaCyc, so a group may be only a fragment of its pathway.

1. Glutamine synthetase (GLNS), EC 6.3.1.2
   ATP + L-Glutamate + Ammonium => ADP + L-Glutamine + H+ + Phosphate  (cytosol)
   Genes: WP_037309956.1 or WP_037313520.1

2. Glutamate synthase (NADPH) (GLUSy), EC 1.4.1.13
   2-Oxoglutarate + L-Glutamine + H+ + NADPH => 2 L-Glutamate + NADP+  (cytosol)
   Genes: WP_037314828.1 and WP_037314833.1

3. Glutamate dehydrogenase  NAD (GLUDxi), EC 1.4.1.4
   L-Glutamate + H2O + NAD+ => 2-Oxoglutarate + H+ + NADH + Ammonium  (cytosol)
   Genes: WP_037307684.1

Genes: WP_037309956.1, WP_037313520.1, WP_037307684.1, WP_037314828.1, WP_037314833.1